A KEGG organism pathway
Organism: Actinomyces lilanjuaniae (Prokaryotes > Bacteria > Actinomycetota > Actinomyces)
Projected from a reference pathway through KEGG orthologs, so not all of it need apply to this organism.
Only part of this genome's gene assignments is listed here.

[Genes]
D5R93_09150: dihydrofolate reductase [K00287; EC 1.5.1.3]

Name of this pathway: Folate transport and metabolism - Actinomyces lilanjuaniae
KEGG pathway alil04981
Class: Organismal Systems > Digestive system
